AGORA2 Streptococcus downei F0415: Urea cycle
Organism: Streptococcus downei F0415
5 reactions and 4 genes.

1. N-acetylglutamate synthase (ACGS), EC 2.3.1.1
   Acetyl-CoA + L-glutamate → N-acetyl-L-glutamate(2-) + Coenzyme A + proton  (cytosol)
   Genes: Streptococcus_downei_F0415__.RAST.CDS.1896
   MetaNetX MNXR30582

2. N-acetyl-g-glutamyl-phosphate reductase (AGPR), EC 1.2.1.38
   2-acetamido-5-oxopentanoate + Nicotinamide adenine dinucleotide phosphate + hydrogenphosphate ⇌ N-acetyl-L-gamma-glutamyl phosphate(3-) + proton + Nicotinamide adenine dinucleotide phosphate - reduced  (cytosol)
   Genes: Streptococcus_downei_F0415__.RAST.CDS.1897
   MetaNetX MNXR571

3. Arginase (ARGN), EC 3.5.3.1
   L-arginine + Water → Ornithine + Urea  (cytosol)
   Genes: Streptococcus_downei_F0415__.RAST.CDS.588
   Rhea 20572; KEGG R00551; MetaNetX MNXR95945

4. ornithine carbamoyltransferase (OCBT), EC 2.1.3.3
   Carbamoyl phosphate + Ornithine ⇌ L-citrulline + proton + hydrogenphosphate  (cytosol)
   Genes: Streptococcus_downei_F0415__.RAST.CDS.2047
   MetaNetX MNXR51003

5. L-Glutamate 5-Semialdehyde Dehydratase (Spontaneous) (G5SADs)
   L-Glutamate 5-semialdehyde → 1-Pyrroline-5-carboxylate + Water + proton  (cytosol)
   Rhea 28237; KEGG R03314; MetaNetX MNXR99897

Genes: Streptococcus_downei_F0415__.RAST.CDS.1896, Streptococcus_downei_F0415__.RAST.CDS.1897, Streptococcus_downei_F0415__.RAST.CDS.588, Streptococcus_downei_F0415__.RAST.CDS.2047